Organism: Oleiphilus messinensis ME102, genome GCF_002162375.1 (Gammaproteobacteria); 8 of 16 orthologous groups of one pathway present.

- RpoA, DNA-directed RNA polymerase, alpha subunit/40 kD subunit (COG0202): OLMES_RS03465 (WP_087459969.1, 334 aa)
- RpoB, DNA-directed RNA polymerase, beta subunit/140 kD subunit (COG0085): OLMES_RS03305 (WP_087459937.1, 1359 aa)
- RpoC, DNA-directed RNA polymerase, beta' subunit/160 kD subunit (COG0086): OLMES_RS03310 (WP_087459938.1, 1403 aa)
- RpoD, DNA-directed RNA polymerase, sigma subunit (sigma70/sigma32) (COG0568): OLMES_RS01675 (WP_087459652.1, 284 aa), OLMES_RS17965 (WP_087462529.1, 333 aa), OLMES_RS22780 (WP_087463369.1, 616 aa), OLMES_RS25800 (WP_087463902.1, 403 aa)
- RpoE, DNA-directed RNA polymerase specialized sigma subunit, sigma24 family (COG1595): OLMES_RS00720 (WP_198343170.1, 180 aa), OLMES_RS06060 (WP_087460439.1, 192 aa), OLMES_RS07035 (WP_198343250.1, 197 aa), OLMES_RS18815 (WP_087462678.1, 184 aa), OLMES_RS20015 (WP_087462892.1, 206 aa), OLMES_RS26215 (WP_157678627.1, 291 aa)
- RpoN, DNA-directed RNA polymerase specialized sigma subunit, sigma54 homolog (COG1508): OLMES_RS09295 (WP_087464412.1, 537 aa)
- RpoZ, DNA-directed RNA polymerase, subunit K/omega (COG1758): OLMES_RS06695 (WP_087460552.1, 70 aa)
- FliA, DNA-directed RNA polymerase specialized sigma subunit (COG1191): OLMES_RS17465 (WP_198343397.1, 240 aa)
Not found in this genome: RpoE (COG3343), RpoEps (COG5503), RpoF (COG1460), RPB5 (COG2012), RPB7 (COG1095), RPB9 (COG1594), RPB11 (COG1761), RPC10 (COG1996)

Pathway or system: RNA polymerase.
